# One carbon pool by folate - Carettochelys insculpta (pitted-shelled turtle)
KEGG pathway ciz00670
Organism: Carettochelys insculpta (pitted-shelled turtle) (Eukaryotes > Animals > Reptiles > Testudines)
Derived from the reference map by orthology, which does not show that the pathway is active here.
Only part of this genome's gene assignments is listed here.
Class: Metabolism > Metabolism of cofactors and vitamins

[C1-unit interconversion, eukaryotes (module M00141, complete in this genome)]
Step 1: Tetrahydrofolate <=> 5,10-Methylenetetrahydrofolate. 5,10-Methylenetetrahydrofolate + Glycine + H2O <=> Tetrahydrofolate + L-Serine (R00945, EC 2.1.2.1). Catalysed by glycine hydroxymethyltransferase: SHMT2 (142003270), SHMT1 (142021469).
Step 2: 5,10-Methylenetetrahydrofolate <=> 5,10-Methenyltetrahydrofolate. 5,10-Methylenetetrahydrofolate + NADP+ <=> 5,10-Methenyltetrahydrofolate + NADPH (R01220, EC 1.5.1.5). Catalysed by methylenetetrahydrofolate dehydrogenase (NADP+) / methenyltetrahydrofolate cyclohydrolase / formyltetrahydrofolate synthetase: MTHFD1 (142014192). Alternatively: 5,10-Methylenetetrahydrofolate + NAD+ <=> 5,10-Methenyltetrahydrofolate + NADH (R01218, EC 1.5.1.15). Catalysed by methylenetetrahydrofolate dehydrogenase(NAD+) / 5,10-methenyltetrahydrofolate cyclohydrolase: MTHFD2 (142004109), MTHFD2L (142012194).
Step 3: 5,10-Methenyltetrahydrofolate <=> 10-Formyltetrahydrofolate. 5,10-Methenyltetrahydrofolate + H2O <=> 10-Formyltetrahydrofolate + H+ (R01655, EC 3.5.4.9). Catalysed by methylenetetrahydrofolate dehydrogenase (NADP+) / methenyltetrahydrofolate cyclohydrolase / formyltetrahydrofolate synthetase: MTHFD1; methylenetetrahydrofolate dehydrogenase(NAD+) / 5,10-methenyltetrahydrofolate cyclohydrolase: MTHFD2, MTHFD2L.
Step 4: 10-Formyltetrahydrofolate <=> Tetrahydrofolate. Tetrahydrofolate + Formate + ATP <=> ADP + Orthophosphate + 10-Formyltetrahydrofolate (R00943, EC 6.3.4.3). Catalysed by methylenetetrahydrofolate dehydrogenase (NADP+) / methenyltetrahydrofolate cyclohydrolase / formyltetrahydrofolate synthetase: MTHFD1; monofunctional C1-tetrahydrofolate synthase, mitochondrial: MTHFD1L (142011251).

[Methionine degradation (module M00035, complete in this genome)]
Step 1: L-Methionine => S-Adenosyl-L-methionine. Orthophosphate + Diphosphate + S-Adenosyl-L-methionine <=> ATP + L-Methionine + H2O (R00177, EC 2.5.1.6). Catalysed by S-adenosylmethionine synthetase: MAT2A (142004351), 142013327, MAT1A (142015680), MAT2B (142021025).
Step 2: S-Adenosyl-L-methionine => S-Adenosyl-L-homocysteine. S-Adenosyl-L-methionine + DNA cytosine <=> S-Adenosyl-L-homocysteine + 5-Methylcytosine in DNA (R04858, EC 2.1.1.37). Catalysed by DNA (cytosine-5)-methyltransferase 1: DNMT1 (142003021); DNA (cytosine-5)-methyltransferase 3: DNMT3A (142011671).
Step 3: S-Adenosyl-L-homocysteine => L-Homocysteine. S-Adenosyl-L-homocysteine + H2O <=> Adenosine + L-Homocysteine (R00192, EC 3.13.2.1). Catalysed by adenosylhomocysteinase: AHCYL2 (142001008), AHCYL1 (142001848), AHCY (142022368).
Step 4: L-Serine + L-Homocysteine => L-Cystathionine. L-Serine + L-Homocysteine <=> L-Cystathionine + H2O (R01290, EC 4.2.1.22). Catalysed by cystathionine beta-synthase: 142006901, 142013758.

[Betaine biosynthesis, choline => betaine (module M00555, complete in this genome)]
Step 1: Choline => Betaine aldehyde. Choline + Acceptor <=> Betaine aldehyde + Reduced acceptor (R01025, EC 1.1.99.1). Catalysed by choline dehydrogenase: CHDH (142019342).
Step 2: Betaine aldehyde => Betaine. Betaine aldehyde + NAD+ + H2O <=> Betaine + NADH + 2 H+ (R02565, EC 1.2.1.8). Catalysed by aldehyde dehydrogenase family 7 member A1: ALDH7A1 (142013527). Alternatively: Betaine aldehyde + NADP+ + H2O <=> Betaine + NADPH + 2 H+ (R02566, EC 1.2.1.8). Catalysed by aldehyde dehydrogenase family 7 member A1: ALDH7A1.

[Betaine metabolism, animals, betaine => glycine (module M00974, complete in this genome)]
Step 1: Betaine => N,N-Dimethylglycine. Betaine + L-Homocysteine <=> N,N-Dimethylglycine + L-Methionine (R02821, EC 2.1.1.5). Catalysed by betaine-homocysteine S-methyltransferase: 142013717.
Step 2: N,N-Dimethylglycine => Sarcosine. N,N-Dimethylglycine + Tetrahydrofolate + Electron-transferring flavoprotein <=> Sarcosine + 5,10-Methylenetetrahydrofolate + Reduced electron-transferring flavoprotein (R01565, EC 1.5.8.4). Catalysed by dimethylglycine dehydrogenase: DMGDH (142013716).
Step 3: Sarcosine => Glycine. Sarcosine + Tetrahydrofolate + Electron-transferring flavoprotein <=> Glycine + 5,10-Methylenetetrahydrofolate + Reduced electron-transferring flavoprotein (R00611, EC 1.5.8.3). Catalysed by sarcosine dehydrogenase: SARDH (142023936).

[Further reactions]
* L-Cystathionine => L-Cysteine. L-Cystathionine + H2O <=> L-Cysteine + Ammonia + 2-Oxobutanoate (R01001, EC 4.4.1.1). Catalysed by cystathionine gamma-lyase: CTH (142018048).
* 5-Methyltetrahydrofolate <=> Tetrahydrofolate. 5-Methyltetrahydrofolate + L-Homocysteine <=> Tetrahydrofolate + L-Methionine (R00946, EC 2.1.1.13). Catalysed by 5-methyltetrahydrofolate--homocysteine methyltransferase: MTR (142011139).
* Tetrahydrofolate <=> 5,10-Methylenetetrahydrofolate. [Protein]-S8-aminomethyldihydrolipoyllysine + Tetrahydrofolate <=> Dihydrolipoylprotein + 5,10-Methylenetetrahydrofolate + Ammonia (R04125, EC 2.1.2.10). Catalysed by glycine cleavage system T protein (aminomethyltransferase): AMT (142019319).
* 5,10-Methylenetetrahydrofolate => 5-Methyltetrahydrofolate. 5-Methyltetrahydrofolate + NADP+ <=> 5,10-Methylenetetrahydrofolate + NADPH + H+ (R01224, EC 1.5.1.53). Catalysed by methylenetetrahydrofolate reductase (NADPH): MTHFR (142025623).
* 5,10-Methylenetetrahydrofolate <=> Dihydrofolate. dUMP + 5,10-Methylenetetrahydrofolate <=> Dihydrofolate + dTMP (R02101, EC 2.1.1.45). Catalysed by thymidylate synthase: TYMS (142009384).
* Dihydrofolate <=> Tetrahydrofolate. Tetrahydrofolate + NAD+ <=> Dihydrofolate + NADH + H+ (R00936, EC 1.5.1.3). Catalysed by dihydrofolate reductase: DHFR (142013142).
* Dihydrofolate <=> Tetrahydrofolate. Tetrahydrofolate + NADP+ <=> Dihydrofolate + NADPH + H+ (R00939, EC 1.5.1.3). Catalysed by dihydrofolate reductase: DHFR.
* 5,10-Methenyltetrahydrofolate => Folinic acid. Folinic acid <=> 5,10-Methenyltetrahydrofolate + H2O (R02300, EC 2.1.2.10). Catalysed by glycine cleavage system T protein (aminomethyltransferase): AMT.
* Folinic acid => 5,10-Methenyltetrahydrofolate. ATP + Folinic acid + H+ <=> ADP + Orthophosphate + 5,10-Methenyltetrahydrofolate (R02301, EC 6.3.3.2). Catalysed by 5-formyltetrahydrofolate cyclo-ligase: MTHFS (142019448).
* 5,10-Methenyltetrahydrofolate <=> 5-Formiminotetrahydrofolate. 5-Formiminotetrahydrofolate + H+ <=> 5,10-Methenyltetrahydrofolate + Ammonia (R02302, EC 4.3.1.4). Catalysed by glutamate formiminotransferase / formiminotetrahydrofolate cyclodeaminase: FTCD (142016891).
* 5-Formiminotetrahydrofolate <=> Tetrahydrofolate. 5-Formiminotetrahydrofolate + L-Glutamate <=> Tetrahydrofolate + N-Formimino-L-glutamate (R02287, EC 2.1.2.5). Catalysed by glutamate formiminotransferase / formiminotetrahydrofolate cyclodeaminase: FTCD.
* 5,10-Methenyltetrahydrofolate => Tetrahydrofolate. 5'-Phosphoribosylglycinamide + 5,10-Methenyltetrahydrofolate + H2O <=> 5'-Phosphoribosyl-N-formylglycinamide + Tetrahydrofolate (R04326, EC 2.1.2.2). Catalysed by phosphoribosylamine--glycine ligase / phosphoribosylglycinamide formyltransferase / phosphoribosylformylglycinamidine cyclo-ligase: GART (142014312), 142014326.
* Folinic acid => Tetrahydrofolate. Folinic acid + L-Glutamate <=> Tetrahydrofolate + N-Formyl-L-glutamate (R03189, EC 2.1.2.5). Catalysed by glutamate formiminotransferase / formiminotetrahydrofolate cyclodeaminase: FTCD.
* 10-Formyltetrahydrofolate => Tetrahydrofolate. 10-Formyltetrahydrofolate + NADP+ + H2O <=> Tetrahydrofolate + CO2 + NADPH + H+ (R00941, EC 1.5.1.6). Catalysed by formyltetrahydrofolate dehydrogenase: ALDH1L2 (142020165).
* 10-Formyltetrahydrofolate <=> Tetrahydrofolate. 10-Formyltetrahydrofolate + 5'-Phosphoribosylglycinamide <=> Tetrahydrofolate + 5'-Phosphoribosyl-N-formylglycinamide (R04325, EC 2.1.2.2). Catalysed by phosphoribosylamine--glycine ligase / phosphoribosylglycinamide formyltransferase / phosphoribosylformylglycinamidine cyclo-ligase: GART, 142014326.
* 10-Formyltetrahydrofolate <=> Tetrahydrofolate. 10-Formyltetrahydrofolate + 1-(5'-Phosphoribosyl)-5-amino-4-imidazolecarboxamide <=> Tetrahydrofolate + 1-(5'-Phosphoribosyl)-5-formamido-4-imidazolecarboxamide (R04560, EC 2.1.2.3). Catalysed by phosphoribosylaminoimidazolecarboxamide formyltransferase / IMP cyclohydrolase: ATIC (142016933).
* Glycine + S-Adenosyl-L-methionine => Sarcosine + S-Adenosyl-L-homocysteine. S-Adenosyl-L-methionine + Glycine <=> S-Adenosyl-L-homocysteine + Sarcosine (R00367, EC 2.1.1.20). Catalysed by glycine N-methyltransferase: GNMT (142010792).
* Folate => Tetrahydrofolate. Tetrahydrofolate + 2 NAD+ <=> Folate + 2 NADH + 2 H+ (R00937, EC 1.5.1.3). Catalysed by dihydrofolate reductase: DHFR.
* Folate => Tetrahydrofolate. Tetrahydrofolate + 2 NADP+ <=> Folate + 2 NADPH + 2 H+ (R00940, EC 1.5.1.3). Catalysed by dihydrofolate reductase: DHFR.
* Folate <=> Dihydrofolate. Dihydrofolate + NAD+ <=> Folate + NADH + H+ (R02235, EC 1.5.1.3). Catalysed by dihydrofolate reductase: DHFR.
* Folate <=> Dihydrofolate. Dihydrofolate + NADP+ <=> Folate + NADPH + H+ (R02236, EC 1.5.1.3). Catalysed by dihydrofolate reductase: DHFR.

[Other genes on the map]
* GLDC (142013477): (RefSeq) glycine dehydrogenase (decarboxylating), mitochondrial [K00281; EC 1.4.4.2]
* DLD (142024396): (RefSeq) dihydrolipoyl dehydrogenase, mitochondrial [K00382; EC 1.8.1.4]
* GCSH (142020823): glycine cleavage system H protein [K02437]

[Modules complete in this genome]
* Methionine degradation (M00035)
* C1-unit interconversion, eukaryotes (M00141)
* Cysteine biosynthesis, homocysteine + serine => cysteine (M00338)
* Betaine biosynthesis, choline => betaine (M00555)
* Glycine cleavage system (M00621)
* Betaine metabolism, animals, betaine => glycine (M00974)
